Organism: Gallionella capsiferriformans ES-2. Proteins placed by automatic annotation (unreviewed entries).

Sub-pathway: (R)-pantoate from 3-methyl-2-oxobutanoate
Step 1 of 2: 3-methyl-2-oxobutanoate hydroxymethyltransferase (EC 2.1.2.11). Genes: panB (Galf_2149, D9SIJ1)
  (6R)-5,10-methylene-5,6,7,8-tetrahydrofolate + 3-methyl-2-oxobutanoate + H2O = 2-dehydropantoate + (6S)-5,6,7,8-tetrahydrofolate [RHEA:11824]

Sub-pathway: beta-alanine from L-aspartate
Step 1 of 1: aspartate 1-decarboxylase (EC 4.1.1.11). Genes: panD (Galf_2147, D9SII9)
  L-aspartate + H(+) = beta-alanine + CO2 [RHEA:19497]

Sub-pathway: (R)-pantothenate from (R)-pantoate and beta-alanine
Step 1 of 1: pantoate--beta-alanine ligase (AMP-forming) (EC 6.3.2.1). Genes: panC (Galf_2148, D9SIJ0)
  (R)-pantoate + beta-alanine + ATP = (R)-pantothenate + AMP + diphosphate + H(+) [RHEA:10912]

Pathway: (R)-pantothenate biosynthesis (cofactor biosynthesis) in Gallionella capsiferriformans ES-2.
